# Butanoate metabolism - Pseudodesulfovibrio piezophilus
KEGG pathway dpi00650
Organism: Pseudodesulfovibrio piezophilus (Prokaryotes > Bacteria > Thermodesulfobacteriota > Pseudodesulfovibrio)
Genes are placed on KEGG's reference pathway by orthology. The organism may not use every step.
Class: Metabolism > Carbohydrate metabolism

GABA (gamma-Aminobutyrate) shunt (module M00027, partly present)
Step 1: L-Glutamate => 4-Aminobutanoate. Reaction R00261. No gene is listed for this step.
Step 2: 4-Aminobutanoate <=> Succinate semialdehyde. 4-Aminobutanoate + 2-Oxoglutarate <=> Succinate semialdehyde + L-Glutamate (R01648, EC 2.6.1.19). Catalysed by 4-aminobutyrate aminotransferase / (S)-3-amino-2-methylpropionate transaminase / 5-aminovalerate transaminase: gabT (BN4_20146).
Step 3: Succinate semialdehyde => Succinate. Succinate semialdehyde + NAD+ + H2O <=> Succinate + NADH + H+ (R00713, EC 1.2.1.16). Catalysed by succinate-semialdehyde dehydrogenase / glutarate-semialdehyde dehydrogenase: gabD (BN4_11327). Alternatively: Succinate semialdehyde + NADP+ + H2O <=> Succinate + NADPH + H+ (R00714, EC 1.2.1.16, 1.2.1.79). Catalysed by succinate-semialdehyde dehydrogenase / glutarate-semialdehyde dehydrogenase: gabD.

Further reactions
Succinate <=> Fumarate. Quinone + Succinate <=> Hydroquinone + Fumarate (R02164, EC 1.3.5.1). Catalysed by succinate dehydrogenase flavoprotein subunit: frdA (BN4_10023), frdA (BN4_10581); succinate dehydrogenase iron-sulfur subunit: frdB (BN4_10024), frdB (BN4_10582); succinate dehydrogenase subunit C: BN4_10022, BN4_10580.
Pyruvate => (S)-2-Acetolactate. (S)-2-Acetolactate + CO2 <=> 2 Pyruvate (R00226, EC 2.2.1.6). Catalysed by acetolactate synthase I/II/III large subunit: ilvB (BN4_10368), ilvB (BN4_10404); acetolactate synthase I/III small subunit: ilvH (BN4_10369), ilvN (BN4_10405), BN4_12300.
(R)-Acetoin <=> (R,R)-Butane-2,3-diol. (R,R)-Butane-2,3-diol + NAD+ <=> (R)-Acetoin + NADH + H+ (R02946, EC 1.1.1.4). Catalysed by (R,R)-butanediol dehydrogenase / meso-butanediol dehydrogenase / diacetyl reductase: bdhA (BN4_20346).
Diacetyl => (R)-Acetoin. (R)-Acetoin + NAD+ <=> Diacetyl + NADH + H+ (R02855, EC 1.1.1.303). Catalysed by (R,R)-butanediol dehydrogenase / meso-butanediol dehydrogenase / diacetyl reductase: bdhA.
Pyruvate => Acetyl-CoA. 2 Reduced ferredoxin + Acetyl-CoA + CO2 + 2 H+ <=> 2 Oxidized ferredoxin + Pyruvate + CoA (R01196, EC 1.2.7.1, 1.2.7.11). Catalysed by 2-oxoglutarate/2-oxoacid ferredoxin oxidoreductase subunit alpha: BN4_10251, korA (BN4_10604), vorB (BN4_12204); 2-oxoglutarate/2-oxoacid ferredoxin oxidoreductase subunit beta: BN4_10252, korB (BN4_10603), BN4_12203; pyruvate-ferredoxin/flavodoxin oxidoreductase: nifJ (BN4_10594), nifJ (BN4_20322).
Butanoyl-CoA <=> Butanoylphosphate. Butanoyl-CoA + Orthophosphate <=> CoA + Butanoylphosphate (R01174, EC 2.3.1.19). Catalysed by phosphate butyryltransferase: ptb (BN4_12299).
Butanoic acid <=> Butanoylphosphate. ATP + Butanoic acid <=> ADP + Butanoylphosphate (R01688, EC 2.7.2.7). Catalysed by butyrate kinase: buk (BN4_12298).
meso-2,3-Butanediol <=> (S)-Acetoin. meso-2,3-Butanediol + NAD+ <=> (S)-Acetoin + NADH + H+ (R10504, EC 1.1.1.-). Catalysed by (R,R)-butanediol dehydrogenase / meso-butanediol dehydrogenase / diacetyl reductase: bdhA.
